One subsystem of 1737.6 (emmamglass/ProbioticsAndWomensHealth), a genome-scale metabolic model of Paraclostridium tenue: 9 reactions and 11 genes.
The model file names no subsystems; reactions are grouped by the subsystem or pathway that their identifiers have in BiGG, VMH, KEGG or MetaCyc, so a group may be only a fragment of its pathway.
The model names genes by KEGG entries, such as rch:RUM_09930. These are probably homologs, not this organism's own genes.

reaction | equation | compartment | EC | gene rule | PMID
ATP:propanoate adenyltransferase | Propionate + ATP -> Propionyladenylate + PPi | cytosol | 6.2.1.1, 6.2.1.17 | rch:RUM_09930 | -
Propionyladenylate:Coa Propionyltransferase | CoA + Propionyladenylate <-> AMP + H+ + Propionyl-CoA | cytosol | 6.2.1.1, 6.2.1.17 | rch:RUM_09930 | -
2-Oxobutanoate formate lyase | CoA + 2-Oxobutyrate <-> Formate + Propionyl-CoA | cytosol | 2.3.1.-, 2.3.1.54 | pbt:ING2E5B_0477 or psor:RSJ16_06360 or pca:Pcar_1397 or psor:RSJ16_15630 | -
PTAALT-RXN | Phosphate + Propionyl-CoA <-> Propionyl phosphate + CoA | cytosol | 2.3.1.-, 2.3.1.222, 2.3.1.8 | psor:RSJ16_15095 | -
ATP:propanoate phosphotransferase | ATP + Propionate <-> ADP + Propionyl phosphate | cytosol | 2.7.2.1, 2.7.2.15 | psor:RSJ16_14655 | -
Propane-1,3-diol:NAD+ 1-oxidoreductase | Propanal + NADH + H+ <-> Optal + NAD | cytosol | 1.1.1.1, 1.1.1.202 | cbt:CLH_1935 | -
Glycerone-Phosphate Phosphate-Lyase (Methylglyoxal-Forming) | Glycerone-phosphate -> Phosphate + 2-Oxopropanal | cytosol | 4.2.3.3 | psor:RSJ16_03115 | -
R02528 | NADPH + H+ + 2-Oxopropanal <-> Acetol + NADP | cytosol | 1.1.1.- | psor:RSJ16_08185 | -
2-Hydroxybutyrate:NAD+ oxidoreductase | 2-Hydroxybutyrate + NAD <-> NADH + H+ + 2-Oxobutyrate | cytosol | 1.1.1.27 | roc:HF520_07185 | -

Genes: rch:RUM_09930, pbt:ING2E5B_0477, psor:RSJ16_06360, pca:Pcar_1397, psor:RSJ16_15630, cbt:CLH_1935, psor:RSJ16_03115, psor:RSJ16_08185, roc:HF520_07185, psor:RSJ16_15095, psor:RSJ16_14655

Subsystem: Propanoate metabolism